# Aflatoxin biosynthesis - Fusarium poae
KEGG pathway fpoa00254
Organism: Fusarium poae (Eukaryotes > Fungi > Ascomycetes > Sordariomycetes)
Genes are placed on KEGG's reference pathway by orthology. The organism may not use every step.
Class: Metabolism > Biosynthesis of other secondary metabolites

[Reactions]
- Versicolorin A <=> 6-Demethylsterigmatocystin (R10481). Catalysed by sterigmatocystin biosynthesis cytochrome P450 monooxygenase: FPOAC1_006706; NADPH-dependent reductase: FPOAC1_011534.
- Versicolorin B <=> Dihydrodemethylsterigmatocystin (R10480). Catalysed by sterigmatocystin biosynthesis cytochrome P450 monooxygenase: FPOAC1_006706; NADPH-dependent reductase: FPOAC1_011534.
- Acetyl-CoA => Malonyl-CoA. ATP + Acetyl-CoA + HCO3- <=> ADP + Orthophosphate + Malonyl-CoA (R00742, EC 6.4.1.2). Catalysed by acetyl-CoA carboxylase / biotin carboxylase 1: ACC1 (FPOAC1_010287).
